L-serine biosynthesis in Onychostoma macrolepis

Class: Amino-acid biosynthesis. Proteins placed by automatic annotation (unreviewed entries).

Sub-pathway: L-serine from 3-phospho-D-glycerate
Step 1 of 3: phosphoglycerate dehydrogenase (EC 1.1.1.95). Genes: G5714_009820 (A0A7J6CN55)
  (2R)-3-phosphoglycerate + NAD(+) = 3-phosphooxypyruvate + NADH + H(+) [RHEA:12641]
Step 2 of 3: phosphoserine transaminase (EC 2.6.1.52). Genes: G5714_006276 (A0A7J6D3F7)
  O-phospho-L-serine + 2-oxoglutarate = 3-phosphooxypyruvate + L-glutamate [RHEA:14329]
  4-(phosphooxy)-L-threonine + 2-oxoglutarate = (R)-3-hydroxy-2-oxo-4-phosphooxybutanoate + L-glutamate [RHEA:16573]
Step 3 of 3: phosphoserine phosphatase (EC 3.1.3.3). Genes: G5714_014736 (A0A7J6C8W5)
  O-phospho-D-serine + H2O = D-serine + phosphate [RHEA:24873]
  O-phospho-L-serine + H2O = L-serine + phosphate [RHEA:21208]
